Organism: Zostera marina
Source: ZmarinaCyc enzyme list, placed on PMN pathways by enzyme name (computationally predicted pathway/genome database)

Reaction steps:
1. L-arginine + H+ => agmatine + CO2 (EC 4.1.1.19; location: periplasm (sensu Gram-negative Bacteria), cytosol)
   enzyme: arginine decarboxylase, biosynthetic, encoded by Zosma05g31530
2. H2O + agmatine => ammonium + N-carbamoylputrescine (EC 3.5.3.12)
   enzyme: agmatine deaminase, encoded by Zosma03g04060
3. 2 H+ + N-carbamoylputrescine + H2O => putrescine + CO2 + ammonium (EC 3.5.1.53)
   enzyme: N-carbamoylputrescine amidohydrolase, encoded by Zosma01g33750
4. H2O + L-arginine => urea + L-ornithine (EC 3.5.3.1)
   enzyme: arginase, encoded by Zosma06g03160, Zosma06g03190
5. L-ornithine + H+ => putrescine + CO2 (EC 4.1.1.17)
   no enzyme is linked to this step in the database
6. S-adenosyl-L-methionine + H+ => S-adenosyl 3-(methylsulfanyl)propylamine + CO2 (EC 4.1.1.50)
   enzyme: S-adenosylmethionine decarboxylase, encoded by Zosma05g18550
7. putrescine + S-adenosyl 3-(methylsulfanyl)propylamine => H+ + spermidine + S-methyl-5'-thioadenosine (EC 2.5.1.16)
   enzyme: spermidine synthase, encoded by Zosma05g06570, Zosma02g07190, Zosma03g04320, Zosma01g06300
8. spermidine + S-adenosyl 3-(methylsulfanyl)propylamine => H+ + spermine + S-methyl-5'-thioadenosine (EC 2.5.1.22)
   enzyme: spermine synthase, encoded by Zosma05g06570, Zosma01g06300

Genes (10): Zosma05g31530, Zosma03g04060, Zosma01g33750, Zosma06g03160, Zosma06g03190, Zosma05g18550, Zosma05g06570, Zosma02g07190, Zosma03g04320, Zosma01g06300

Pathway name: superpathway of polyamine biosynthesis II

Identifier: POLYAMINSYN3-PWY
Synonyms: polyamn
Pathway class: Amide, Amidine, Amine, and Polyamine Biosynthesis
Sub-pathways: spermidine biosynthesis I; putrescine biosynthesis III; putrescine biosynthesis II
Evidence in the reference record: computational

Summary (from the reference record of this pathway):
The polyamines (the most common of which are putrescine, spermidine, and spermine) are a group of positively charged organic polycations that are involved in many biological processes, including binding to nucleic acids, stabilizing membranes, and stimulating several enzymes [PMID 3157043, 4873311, 1409623, 2185470]. While it is clear that polyamines are essential for normal cell growth, we still do not fully understand their specific molecular functions in vivo [PMID 3157043]. putrescine and spermidine are found in all life forms, and spermine is found mostly in eukaryotes. In plants, the biosynthesis of polyamines proceeds through N-carbamoylputrescine. The enzyme involved in reaction from N-carbamoylputrescine to putrescine has recently been described [PMID 12435743].
